One subsystem of EMBL GEMs Mycobacterium mucogenicum CSUR P2099, a genome-scale metabolic model of Mycobacterium mucogenicum CSUR P2099: 13 reactions and 19 genes.
The model file names no subsystems; reactions are grouped by the subsystem or pathway that their identifiers have in BiGG, VMH, KEGG or MetaCyc, so a group may be only a fragment of its pathway.

1. Aspartate kinase, EC 2.7.2.4
   L-Aspartate + ATP <-> 4-Phospho-L-aspartate + ADP  (cytosol)
   Genes: BN2644_RS17670

2. Aspartate-semialdehyde dehydrogenase, EC 1.2.1.11
   L-Aspartate 4-semialdehyde + NADP+ + Phosphate <-> 4-Phospho-L-aspartate + H+ + NADPH  (cytosol)
   Genes: BN2644_RS17675

3. L-allo-threonine dehydrogenase, EC 1.1.1.381
   L-Allo-threonine + NADP+ <-> L-2-Amino-3-oxobutanoate + H+ + NADPH  (cytosol)
   Genes: BN2644_RS20405 or BN2644_RS28315

4. Homoserine dehydrogenase (NADPH), EC 1.1.1.3
   L-Homoserine + NADP+ <-> L-Aspartate 4-semialdehyde + H+ + NADPH  (cytosol)
   Genes: BN2644_RS08210

5. Dihydrodipicolinate synthase
   L-Aspartate 4-semialdehyde + Pyruvate -> 2,3-Dihydrodipicolinate + H+ + 2 H2O  (cytosol)
   Genes: WP_053853732.1 or BN2644_RS09145

6. Dihydrodipicolinate reductase (NADPH), EC 1.3.1.26
   2,3-Dihydrodipicolinate + H+ + NADPH -> NADP+ + 2,3,4,5-Tetrahydrodipicolinate  (cytosol)
   Genes: dapB or BN2644_RS09850

7. Tetrahydrodipicolinate succinylase, EC 2.3.1.117
   H2O + Succinyl-CoA + 2,3,4,5-Tetrahydrodipicolinate -> CoA + N-Succinyl-2-L-amino-6-oxoheptanedioate  (cytosol)
   Genes: dapD

8. Succinyldiaminopimelate transaminase, EC 2.6.1.17
   2-Oxoglutarate + N-Succinyl-LL-2,6-diaminoheptanedioate <-> L-Glutamate + N-Succinyl-2-L-amino-6-oxoheptanedioate  (cytosol)
   Genes: WP_036428080.1 or BN2644_RS11595

9. Homoserine kinase, EC 2.7.1.39
   ATP + L-Homoserine -> ADP + H+ + O-Phospho-L-homoserine  (cytosol)
   Genes: thrB

10. Threonine synthase, EC 4.2.3.1
   H2O + O-Phospho-L-homoserine -> Phosphate + L-Threonine  (cytosol)
   Genes: thrC or BN2644_RS26550

11. Succinyl-diaminopimelate desuccinylase, EC 3.5.1.18
   H2O + N-Succinyl-LL-2,6-diaminoheptanedioate -> LL-2,6-Diaminoheptanedioate + Succinate  (cytosol)
   Genes: dapE or BN2644_RS24780

12. Diaminopimelate epimerase, EC 5.1.1.7
   LL-2,6-Diaminoheptanedioate <-> Meso-2,6-Diaminoheptanedioate  (cytosol)
   Genes: dapF

13. Diaminopimelate decarboxylase, EC 4.1.1.20
   Meso-2,6-Diaminoheptanedioate + H+ -> CO2 + L-Lysine  (cytosol)
   Genes: lysA

Genes: BN2644_RS17675, BN2644_RS17670, BN2644_RS20405, BN2644_RS28315, lysA, dapF, dapB, BN2644_RS09850, WP_053853732.1, BN2644_RS09145, BN2644_RS08210, thrB, dapE, BN2644_RS24780, WP_036428080.1, BN2644_RS11595, dapD, thrC, BN2644_RS26550

Subsystem: Threonine and Lysine Metabolism